Transport, Inner Membrane in Pseudonocardia acaciae DSM 45401 (part 2 of 2)
Subsystem of EMBL GEMs Pseudonocardia acaciae DSM 45401, a genome-scale metabolic model of Pseudonocardia acaciae DSM 45401. It holds 166 reactions and 145 genes.
The model file names no subsystems; reactions are grouped by the subsystem or pathway that their identifiers have in BiGG, VMH, KEGG or MetaCyc, so a group may be only a fragment of its pathway.

- H+ [periplasm] + L-Lactate [periplasm] ⇌ H+ [cytosol] + L-Lactate [cytosol]. L-lactate reversible transport via proton symport (periplasm), encoded by WP_028925281.1.
- 2 H+ [periplasm] + D-Malate [periplasm] → 2 H+ [cytosol] + D-Malate [cytosol]. D-Malate transport via proton symport (2 H) (periplasm), encoded by WP_037064464.1.
- 2 H+ [periplasm] + L-Malate [periplasm] → 2 H+ [cytosol] + L-Malate [cytosol]. Malate transport via proton symport (2 H) (periplasm), encoded by WP_037064464.1.
- 2 H+ [periplasm] + Oxaloacetate [periplasm] → 2 H+ [cytosol] + Oxaloacetate [cytosol]. Oxaloacetate transport via proton symport 2 H  periplasm, encoded by WP_037064464.1 or WP_051580196.1.
- 2 H+ [periplasm] + Orotate [periplasm] → 2 H+ [cytosol] + Orotate [cytosol]. Orotate transport via proton symport (2 H) (periplasm), encoded by WP_037064464.1.
- ATP [cytosol] + H2O [cytosol] + 1,2-didodecanoyl-sn-glycerol 3-phosphate [cytosol] → ADP [cytosol] + H+ [cytosol] + Phosphate [cytosol] + 1,2-didodecanoyl-sn-glycerol 3-phosphate [periplasm]. Phosphatidate transport via ABC system (n-C12:0, periplasm), encoded by WP_051580185.1 or WP_084211658.1.
- ATP [cytosol] + H2O [cytosol] + 1,2-ditetradecanoyl-sn-glycerol 3-phosphate [cytosol] → ADP [cytosol] + H+ [cytosol] + Phosphate [cytosol] + 1,2-ditetradecanoyl-sn-glycerol 3-phosphate [periplasm]. Phosphatidate transport via ABC system (n-C14:0, periplasm), encoded by WP_051580185.1 or WP_084211658.1.
- ATP [cytosol] + H2O [cytosol] + 1,2-ditetradec-7-enoyl-sn-glycerol 3-phosphate [cytosol] → ADP [cytosol] + H+ [cytosol] + Phosphate [cytosol] + 1,2-ditetradec-7-enoyl-sn-glycerol 3-phosphate [periplasm]. Phosphatidate transport via ABC system (n-C14:1, periplasm), encoded by WP_051580185.1 or WP_084211658.1.
- ATP [cytosol] + H2O [cytosol] + 1,2-dihexadecanoyl-sn-glycerol 3-phosphate [cytosol] → ADP [cytosol] + H+ [cytosol] + Phosphate [cytosol] + 1,2-dihexadecanoyl-sn-glycerol 3-phosphate [periplasm]. Phosphatidate transport via ABC system (n-C16:0, periplasm), encoded by WP_051580185.1 or WP_084211658.1.
- ATP [cytosol] + H2O [cytosol] + 1,2-dihexadec-9-enoyl-sn-glycerol 3-phosphate [cytosol] → ADP [cytosol] + H+ [cytosol] + Phosphate [cytosol] + 1,2-dihexadec-9-enoyl-sn-glycerol 3-phosphate [periplasm]. Phosphatidate transport via ABC system (n-C16:1, periplasm), encoded by WP_051580185.1 or WP_084211658.1.
- ATP [cytosol] + H2O [cytosol] + 1,2-dioctadecanoyl-sn-glycerol 3-phosphate [cytosol] → ADP [cytosol] + H+ [cytosol] + Phosphate [cytosol] + 1,2-dioctadecanoyl-sn-glycerol 3-phosphate [periplasm]. Phosphatidate transport via ABC system (n-C18:0, periplasm), encoded by WP_051580185.1 or WP_084211658.1.
- ATP [cytosol] + H2O [cytosol] + 1,2-dioctadec-11-enoyl-sn-glycerol 3-phosphate [cytosol] → ADP [cytosol] + H+ [cytosol] + Phosphate [cytosol] + 1,2-dioctadec-11-enoyl-sn-glycerol 3-phosphate [periplasm]. Phosphatidate transport via ABC system (n-C18:1, periplasm), encoded by WP_051580185.1 or WP_084211658.1.
- Sodium [periplasm] + Phenylacetic acid [periplasm] ⇌ Sodium [cytosol] + Phenylacetic acid [cytosol]. Phenylacetic acid transport via sodium symport MSF, encoded by WP_051579905.1.
- ATP [cytosol] + H2O [cytosol] + Phosphatidylethanolamine (didodecanoyl, n-C12:0) [cytosol] → ADP [cytosol] + H+ [cytosol] + Phosphate [cytosol] + Phosphatidylethanolamine (didodecanoyl, n-C12:0) [periplasm]. Phosphatidylethanolamine transport via ABC system (n-C12:0, periplasm), encoded by WP_051580185.1 or WP_051580385.1 or WP_084211658.1.
- ATP [cytosol] + H2O [cytosol] + Phosphatidylethanolamine (ditetradecanoyl, n-C14:0) [cytosol] → ADP [cytosol] + H+ [cytosol] + Phosphate [cytosol] + Phosphatidylethanolamine (ditetradecanoyl, n-C14:0) [periplasm]. Phosphatidylethanolamine transport via ABC system (n-C14:0, periplasm), encoded by WP_051580185.1 or WP_084211658.1.
- ATP [cytosol] + H2O [cytosol] + Phosphatidylethanolamine (ditetradec-7-enoyl, n-C14:1) [cytosol] → ADP [cytosol] + H+ [cytosol] + Phosphate [cytosol] + Phosphatidylethanolamine (ditetradec-7-enoyl, n-C14:1) [periplasm]. Phosphatidylethanolamine transport via ABC system (n-C14:1, periplasm), encoded by WP_051580185.1 or WP_084211658.1.
- ATP [cytosol] + H2O [cytosol] + Phosphatidylethanolamine (dihexadecanoyl, n-C16:0) [cytosol] → ADP [cytosol] + H+ [cytosol] + Phosphate [cytosol] + Phosphatidylethanolamine (dihexadecanoyl, n-C16:0) [periplasm]. Phosphatidylethanolamine transport via ABC system (n-C16:0, periplasm), encoded by WP_051580185.1 or WP_051580385.1 or WP_084211658.1.
- ATP [cytosol] + H2O [cytosol] + Phosphatidylethanolamine (dihexadec-9enoyl, n-C16:1) [cytosol] → ADP [cytosol] + H+ [cytosol] + Phosphate [cytosol] + Phosphatidylethanolamine (dihexadec-9enoyl, n-C16:1) [periplasm]. Phosphatidylethanolamine transport via ABC system (n-C16:1, periplasm), encoded by WP_051580185.1 or WP_051580385.1 or WP_084211658.1.
- ATP [cytosol] + H2O [cytosol] + Phosphatidylethanolamine (dioctadecanoyl, n-C18:0) [cytosol] → ADP [cytosol] + H+ [cytosol] + Phosphate [cytosol] + Phosphatidylethanolamine (dioctadecanoyl, n-C18:0) [periplasm]. Phosphatidylethanolamine transport via ABC system (n-C18:0, periplasm), encoded by WP_051580185.1 or WP_051580385.1 or WP_084211658.1.
- ATP [cytosol] + H2O [cytosol] + Phosphatidylethanolamine (dioctadec-11-enoyl, n-C18:1) [cytosol] → ADP [cytosol] + H+ [cytosol] + Phosphate [cytosol] + Phosphatidylethanolamine (dioctadec-11-enoyl, n-C18:1) [periplasm]. Phosphatidylethanolamine transport via ABC system (n-C18:1, periplasm), encoded by WP_051580185.1 or WP_051580385.1 or WP_084211658.1.
- ATP [cytosol] + H2O [cytosol] + Phosphatidylglycerol (didodecanoyl, n-C12:0) [cytosol] → ADP [cytosol] + H+ [cytosol] + Phosphate [cytosol] + Phosphatidylglycerol (didodecanoyl, n-C12:0) [periplasm]. Phosphatidylglycerol transport via ABC system (n-C12:0, periplasm), encoded by WP_051580185.1 or WP_084211658.1.
- ATP [cytosol] + H2O [cytosol] + Phosphatidylglycerol (ditetradecanoyl, n-C14:0) [cytosol] → ADP [cytosol] + H+ [cytosol] + Phosphate [cytosol] + Phosphatidylglycerol (ditetradecanoyl, n-C14:0) [periplasm]. Phosphatidylglycerol transport via ABC system (n-C14:0, periplasm), encoded by WP_051580185.1 or WP_084211658.1.
- ATP [cytosol] + H2O [cytosol] + Phosphatidylglycerol (ditetradec-7-enoyl, n-C14:1) [cytosol] → ADP [cytosol] + H+ [cytosol] + Phosphate [cytosol] + Phosphatidylglycerol (ditetradec-7-enoyl, n-C14:1) [periplasm]. Phosphatidylglycerol transport via ABC system (n-C14:1, periplasm), encoded by WP_051580185.1 or WP_084211658.1.
- ATP [cytosol] + H2O [cytosol] + Phosphatidylglycerol (dihexadecanoyl, n-C16:0) [cytosol] → ADP [cytosol] + H+ [cytosol] + Phosphate [cytosol] + Phosphatidylglycerol (dihexadecanoyl, n-C16:0) [periplasm]. Phosphatidylglycerol transport via ABC system (n-C16:0, periplasm), encoded by WP_051580185.1 or WP_084211658.1.
- ATP [cytosol] + H2O [cytosol] + Phosphatidylglycerol (dihexadec-9-enoyl, n-C16:1) [cytosol] → ADP [cytosol] + H+ [cytosol] + Phosphate [cytosol] + Phosphatidylglycerol (dihexadec-9-enoyl, n-C16:1) [periplasm]. Phosphatidylglycerol transport via ABC system (n-C16:1, periplasm), encoded by WP_051580185.1 or WP_084211658.1.
- ATP [cytosol] + H2O [cytosol] + Phosphatidylglycerol (dioctadecanoyl, n-C18:0) [cytosol] → ADP [cytosol] + H+ [cytosol] + Phosphate [cytosol] + Phosphatidylglycerol (dioctadecanoyl, n-C18:0) [periplasm]. Phosphatidylglycerol transport via ABC system (n-C18:0, periplasm), encoded by WP_051580185.1 or WP_084211658.1.
- ATP [cytosol] + H2O [cytosol] + Phosphatidylglycerol (dioctadec-11-enoyl, n-C18:1) [cytosol] → ADP [cytosol] + H+ [cytosol] + Phosphate [cytosol] + Phosphatidylglycerol (dioctadec-11-enoyl, n-C18:1) [periplasm]. Phosphatidylglycerol transport via ABC system (n-C18:1, periplasm), encoded by WP_051580185.1 or WP_084211658.1.
- ATP [cytosol] + H2O [cytosol] + Phosphatidylglycerophosphate (dihexadecanoyl, n-C16:0) [cytosol] → ADP [cytosol] + H+ [cytosol] + Phosphate [cytosol] + Phosphatidylglycerophosphate (dihexadecanoyl, n-C16:0) [periplasm]. Phosphatidylglycerophosphate transport via ABC system (n-C16:0, periplasm), encoded by WP_051580185.1 or WP_051580385.1 or WP_084211658.1.
- ATP [cytosol] + H2O [cytosol] + Protoheme [cytosol] → ADP [cytosol] + H+ [cytosol] + Phosphate [cytosol] + Protoheme [periplasm]. Protoheme transport via ABC system (periplasm) (EC 3.6.3.41), no gene assigned.
- H+ [periplasm] + Phenol [periplasm] → H+ [cytosol] + Phenol [cytosol]. Phenol transport in via proton symport (periplasm), no gene assigned.
- H+ [periplasm] + L-Phenylalanine [periplasm] ⇌ H+ [cytosol] + L-Phenylalanine [cytosol]. L-phenylalanine reversible transport via proton symport (periplasm), encoded by WP_037064247.1.
- H2O [cytosol] + Diphosphate [cytosol] → 2 Phosphate [cytosol] + H+ [periplasm]. Inorganic diphosphatase (one proton translocation) (periplasm) (EC 3.6.1.1), encoded by WP_028927166.1.
- H+ [periplasm] + Propionate (n-C3:0) [periplasm] → H+ [cytosol] + Propionate (n-C3:0) [cytosol]. H+/Propionate symporter (periplasm), encoded by WP_037065926.1 or WP_037066197.1.
- Sodium [periplasm] + Propionate (n-C3:0) [periplasm] → Sodium [cytosol] + Propionate (n-C3:0) [cytosol]. Na+/Propionate symporter (periplasm), encoded by WP_028925864.1 or WP_037065926.1 or WP_037066197.1.
- ATP [cytosol] + H2O [cytosol] + L-Proline [periplasm] → ADP [cytosol] + H+ [cytosol] + Phosphate [cytosol] + L-Proline [cytosol]. L-proline transport via ABC system (periplasm), encoded by (WP_028927820.1 and WP_028927822.1 and WP_051581764.1) or (WP_028927822.1 and WP_051581764.1 and WP_084212037.1).
- H+ [periplasm] + L-Proline [periplasm] ⇌ H+ [cytosol] + L-Proline [cytosol]. L-proline reversible transport via proton symport (periplasm), encoded by WP_028920892.1 or WP_051581546.1 or WP_084211090.1.
- ATP [cytosol] + H2O [cytosol] + L-Prolinylglycine [periplasm] → ADP [cytosol] + H+ [cytosol] + Phosphate [cytosol] + L-Prolinylglycine [cytosol]. L-Prolinylglycine (Pro-Gly) transport via ABC system (periplasm), encoded by (WP_028923261.1 and WP_028923492.1 and WP_028923674.1 and WP_028927357.1 and WP_028927358.1) or (WP_028923261.1 and WP_028923492.1 and WP_028923674.1 and WP_028927358.1 and WP_037069938.1) or (WP_028923492.1 and WP_028923674.1 and WP_028924920.1 and WP_028927357.1 and WP_028927358.1).
- Sodium [periplasm] + L-Proline [periplasm] → Sodium [cytosol] + L-Proline [cytosol]. Na+/Proline-L symporter (periplasm), encoded by WP_028925864.1.
- ATP [cytosol] + H2O [cytosol] + Putrescine [periplasm] → ADP [cytosol] + H+ [cytosol] + Phosphate [cytosol] + Putrescine [cytosol]. Putrescine transport via ABC system (periplasm) (EC 3.6.3.31), encoded by WP_084210765.1 or (WP_028921975.1 and WP_028926589.1 and WP_028926591.1 and WP_028926592.1) or (WP_028922096.1 and WP_028924123.1 and WP_051580597.1 and WP_084210913.1) or (WP_028923862.1 and WP_028923864.1 and WP_037065773.1 and WP_037065910.1) or (WP_028926589.1 and WP_028926590.1 and WP_028926591.1 and WP_028926592.1) or (WP_028926589.1 and WP_028926591.1 and WP_028926592.1 and WP_084210912.1).
- H+ [periplasm] + Putrescine [periplasm] → H+ [cytosol] + Putrescine [cytosol]. Putrescine transport in via proton symport, encoded by WP_028927175.1.
- Pyridoxamine [periplasm] → Pyridoxamine [cytosol]. Pyridoxamine import, no gene assigned.
- Sodium [periplasm] + Pyruvate [periplasm] → Sodium [cytosol] + Pyruvate [cytosol]. Pyruvate transport via sodium symport, encoded by WP_037065926.1 or WP_037066197.1.
- ATP [cytosol] + H2O [cytosol] + D-Ribose [periplasm] → ADP [cytosol] + H+ [cytosol] + Phosphate [cytosol] + D-Ribose [cytosol]. D-ribose transport via ABC system (periplasm) (EC 3.6.3.17), encoded by WP_084211968.1 or (WP_028927486.1 and WP_037069869.1 and WP_051580777.1) or (WP_037062648.1 and WP_037062650.1 and WP_037063264.1).
- ATP [cytosol] + H2O [cytosol] + Salmochelin-S4 [cytosol] → ADP [cytosol] + H+ [cytosol] + Phosphate [cytosol] + Salmochelin-S4 [periplasm]. Salmochelin S4 transport via ABC system periplasm, encoded by WP_084211492.1.
- Phosphoenolpyruvate [cytosol] + Salicin [periplasm] → Pyruvate [cytosol] + Salicin 6-phosphate [cytosol]. Salicin transport via PEPPyr  periplasm, no gene assigned.
- H+ [periplasm] + Shikimate [periplasm] → H+ [cytosol] + Shikimate [cytosol]. Shikimate transport in via proton symport (periplasm), encoded by WP_028923358.1 or WP_037067189.1.
- ATP [cytosol] + H2O [cytosol] + Spermidine [periplasm] → ADP [cytosol] + H+ [cytosol] + Phosphate [cytosol] + Spermidine [cytosol]. Spermidine transport via ABC system (periplasm) (EC 3.6.3.31), encoded by (WP_028921975.1 and WP_028926589.1 and WP_028926591.1 and WP_028926592.1) or (WP_028922096.1 and WP_028924123.1 and WP_051580597.1 and WP_084210913.1) or (WP_028923862.1 and WP_028923864.1 and WP_037065773.1 and WP_037065910.1).
- 2 H+ [periplasm] + Succinate [periplasm] → 2 H+ [cytosol] + Succinate [cytosol]. Succinate transport via proton symport (2 H) (periplasm), encoded by WP_037064464.1.
- ATP [cytosol] + H2O [cytosol] + Sulfoacetate [periplasm] → ADP [cytosol] + H+ [cytosol] + Phosphate [cytosol] + Sulfoacetate [cytosol]. Sulfoacetate transport via ABC system (periplasm), encoded by (WP_028921531.1 and WP_028924016.1 and WP_037062808.1) or (WP_028921742.1 and WP_028925907.1 and WP_084211455.1) or (WP_028921742.1 and WP_037067220.1 and WP_084211455.1) or (WP_028925027.1 and WP_028925907.1 and WP_084211455.1) or (WP_028926508.1 and WP_037063064.1 and WP_084211557.1).
- Trans 4 Hydroxycinnamate [periplasm] ⇌ Trans 4 Hydroxycinnamate [cytosol]. T4HCINNM transport via diffusion  periplasm, no gene assigned.
- D-tartrate [periplasm] ⇌ D-tartrate [cytosol]. D Tartrate facilitated transport periplasm, no gene assigned.
- H+ [periplasm] + L-Tryptophan [periplasm] ⇌ H+ [cytosol] + L-Tryptophan [cytosol]. L-tryptophan reversible transport via proton symport (periplasm), encoded by WP_037064247.1.
- H+ [periplasm] + L-Tyrosine [periplasm] ⇌ H+ [cytosol] + L-Tyrosine [cytosol]. L-tyrosine reversible transport via proton symport (periplasm), encoded by WP_037064247.1.
- H+ [periplasm] + Uracil [periplasm] → H+ [cytosol] + Uracil [cytosol]. Uracil transport in via proton symport (periplasm), encoded by WP_028927663.1.
- Urea [periplasm] ⇌ Urea [cytosol]. Urea transport via facilitate diffusion (periplasm), encoded by WP_028924102.1.
- ATP [cytosol] + H2O [cytosol] + L-Valine [periplasm] → ADP [cytosol] + H+ [cytosol] + Phosphate [cytosol] + L-Valine [cytosol]. L-valine transport via ABC system (periplasm), encoded by (WP_028922015.1 and WP_028927008.1 and WP_037069242.1 and WP_084210749.1) or (WP_028922016.1 and WP_028927007.1 and WP_037069242.1 and WP_084210749.1) or (WP_028920955.1 and WP_028920956.1 and WP_028922661.1 and WP_028927006.1 and WP_037069242.1) or (WP_028922015.1 and WP_028922016.1 and WP_028927006.1 and WP_037069242.1 and WP_084210749.1) or (WP_028922015.1 and WP_028922016.1 and WP_037069242.1 and WP_084211121.1 and WP_084211714.1) or (WP_028922015.1 and WP_028923073.1 and WP_037069242.1 and WP_084211121.1 and WP_084211714.1) or (WP_028922016.1 and WP_028927007.1 and WP_037069242.1 and WP_084210749.1 and WP_084211121.1) or (WP_028922016.1 and WP_028927007.1 and WP_037069242.1 and WP_084211121.1 and WP_084211714.1) or (WP_028923073.1 and WP_028927007.1 and WP_037069242.1 and WP_084210749.1 and WP_084211121.1) or (WP_028923073.1 and WP_028927007.1 and WP_037069242.1 and WP_084211121.1 and WP_084211714.1) or (WP_028924061.1 and WP_028927007.1 and WP_037069242.1 and WP_084210749.1 and WP_084211121.1).
- ATP [cytosol] + H2O [cytosol] + D-Xylose [periplasm] → ADP [cytosol] + H+ [cytosol] + Phosphate [cytosol] + D-Xylose [cytosol]. D-xylose transport via ABC system (periplasm), encoded by WP_028922696.1 and WP_028922698.1 and WP_028923792.1.
- H+ [periplasm] + D-Xylose [periplasm] → H+ [cytosol] + D-Xylose [cytosol]. D-xylose transport in via proton symport (periplasm), encoded by WP_037065843.1.
- H+ [periplasm] + L-Xylulose [periplasm] → H+ [cytosol] + L-Xylulose [cytosol]. L-xylulose transport in via proton symport (periplasm), no gene assigned.
- L-Arabinose [periplasm] + H+ [periplasm] ⇌ L-Arabinose [cytosol] + H+ [cytosol]. L-arabinose transport via proton symport (periplasm), encoded by WP_028921778.1 or WP_051579542.1.
- L-Arabinose [cytosol] + H+ [periplasm] → H+ [cytosol] + L-Arabinose [periplasm]. L-arabinose transport via proton antiport (periplasm), encoded by WP_028924006.1 or WP_051581621.1.
- ATP [cytosol] + H2O [cytosol] + L-Arginine [periplasm] → ADP [cytosol] + L-Arginine [cytosol] + H+ [cytosol] + Phosphate [cytosol]. L-arginine transport via ABC system (periplasm) (EC 3.6.3.21), encoded by WP_051580742.1 and WP_084211144.1.
- Agmatine [cytosol] + L-Arginine [periplasm] ⇌ L-Arginine [cytosol] + Agmatine [periplasm]. Arginine/agmatine antiport (periplasm), encoded by WP_037070113.1.
- L-Arginine [cytosol] + H+ [periplasm] → H+ [cytosol] + L-Arginine [periplasm]. L-arginine transport out via proton antiport (cytoplasm to periplasm), no gene assigned.
- H+ [periplasm] + Arsenate [periplasm] ⇌ Arsenate [cytosol] + H+ [cytosol]. Arsenate reversible transport via symport (periplasm), no gene assigned.
- Arsenate [cytosol] + Sodium [periplasm] → Sodium [cytosol] + Arsenate [periplasm]. Arsenate transporter via sodium antiport (periplasm), encoded by WP_084210537.1.
- Citrate [cytosol] + H+ [periplasm] → H+ [cytosol] + Citrate [periplasm]. Citrate transport out via proton antiport (periplasm), no gene assigned.
- Citrate [periplasm] + H+ [periplasm] → Citrate [cytosol] + H+ [cytosol]. CITt kt, encoded by WP_051580217.1.
- ATP [cytosol] + H2O [cytosol] + L-Cysteine [periplasm] → ADP [cytosol] + L-Cysteine [cytosol] + H+ [cytosol] + Phosphate [cytosol]. L-cysteine uptake via ABC system (periplasm) (EC 3.6.3.21), encoded by WP_028923094.1 and WP_028924368.1 and WP_084211144.1.
- L-Cysteine [cytosol] → L-Cysteine [periplasm]. L-cysteine export via facilitated transport, encoded by WP_028927444.1.
- H+ [periplasm] + D Arabinose [periplasm] → H+ [cytosol] + D Arabinose [cytosol]. D-arabinose transport via proton symport (periplasm), encoded by WP_051579542.1.
- H+ [periplasm] + D Arabinose [cytosol] → H+ [cytosol] + D Arabinose [periplasm]. D-arabinose transport via proton antiport (periplasm), encoded by WP_028922063.1 or WP_028924006.1 or WP_051581621.1.
- ATP [cytosol] + Reduced glutathione [cytosol] + H2O [cytosol] → ADP [cytosol] + H+ [cytosol] + Phosphate [cytosol] + Reduced glutathione [periplasm]. Glutathione export via ABC system (cytoplasm to periplasm), encoded by WP_084211186.1.
- ATP [cytosol] + H2O [cytosol] + Reduced glutathione [periplasm] → ADP [cytosol] + Reduced glutathione [cytosol] + H+ [cytosol] + Phosphate [cytosol]. Reduced glutathione via ABC system (periplasm), encoded by (WP_028923339.1 and WP_028923493.1 and WP_037069614.1 and WP_084211590.1) or (WP_028923493.1 and WP_028923494.1 and WP_037069614.1 and WP_084211590.1) or (WP_028923493.1 and WP_028924921.1 and WP_037069614.1 and WP_084211590.1).
- ATP [cytosol] + H2O [cytosol] + L-Lysine [periplasm] → ADP [cytosol] + H+ [cytosol] + L-Lysine [cytosol] + Phosphate [cytosol]. L-lysine transport via ABC system (periplasm) (EC 3.6.3.21), encoded by WP_051580742.1 and WP_084211144.1.
- L-Lysine [cytosol] + H+ [periplasm] → H+ [cytosol] + L-Lysine [periplasm]. L-lysine transport out via proton antiport (cytoplasm to periplasm), encoded by WP_084211029.1.
- H+ [periplasm] + Melibiose [periplasm] → H+ [cytosol] + Melibiose [cytosol]. Melibiose transport in via symport (periplasm), no gene assigned.
- Melibiose [cytosol] + H+ [periplasm] → H+ [cytosol] + Melibiose [periplasm]. Melibiose transport in via antiport (periplasm), encoded by WP_028924006.1 or WP_051581621.1.
- ATP [cytosol] + H2O [cytosol] + L-Threonine [periplasm] → ADP [cytosol] + H+ [cytosol] + Phosphate [cytosol] + L-Threonine [cytosol]. L-threonine transport via ABC system (periplasm), encoded by (WP_028922016.1 and WP_028927007.1 and WP_037069242.1 and WP_084210749.1) or (WP_028922015.1 and WP_028922016.1 and WP_028927006.1 and WP_037069242.1 and WP_084210749.1) or (WP_028922015.1 and WP_028922016.1 and WP_037069242.1 and WP_084211121.1 and WP_084211714.1) or (WP_028922015.1 and WP_028923073.1 and WP_037069242.1 and WP_084211121.1 and WP_084211714.1) or (WP_028922016.1 and WP_028927007.1 and WP_037069242.1 and WP_084210749.1 and WP_084211121.1) or (WP_028922016.1 and WP_028927007.1 and WP_037069242.1 and WP_084211121.1 and WP_084211714.1) or (WP_028923073.1 and WP_028927007.1 and WP_037069242.1 and WP_084210749.1 and WP_084211121.1) or (WP_028923073.1 and WP_028927007.1 and WP_037069242.1 and WP_084211121.1 and WP_084211714.1) or (WP_028924061.1 and WP_028927007.1 and WP_037069242.1 and WP_084210749.1 and WP_084211121.1).
- L-Threonine [cytosol] + H+ [periplasm] → H+ [cytosol] + L-Threonine [periplasm]. L-threonine efflux transport via proton antiport (periplasm), encoded by WP_051580196.1 or WP_051580734.1.